Organism: Flavobacterium weaverense. Proteins placed by automatic annotation (unreviewed entries).

Sub-pathway: UMP from uridine
Step 1 of 1: uridine/cytidine kinase (EC 2.7.1.48). Genes: BC961_2254 (A0A3L9ZRC3)
  cytidine + ATP = CMP + ADP + H(+) [RHEA:24674]
  uridine + ATP = UMP + ADP + H(+) [RHEA:16825]

Pathway: UMP biosynthesis via salvage pathway (pyrimidine metabolism) in Flavobacterium weaverense.
